Organism: Secale cereale

Inferred computationally, by protein orthology, from the curated rice pathway; names of forms and residue numbers follow that pathway's proteins.

Steps:

Reaction 1: Pyridoxal kinase
Inputs: ATP + PXL
Outputs: ADP + PXLP
Compartment: cytosol
Catalysed by: SECCE5Rv1G0305030, pyridoxal kinase activity (EC 2.7.1.35)
Where:
  PXL = pyridoxal
  PXLP = pyridoxal 5'-phosphate(2-)

Genes (1): SECCE5Rv1G0305030

Pathway: Pyridoxamine anabolism
Plant Reactome R-SCR-1119303

Parent pathway: Cofactor biosyntheses